RNA biosynthesis > transcriptional regulation > bZIP  transcription factor superfamily > transcription factor (DOG)
Spirodela polyrhiza, MapMan bin assignment (MapMan store resource 545)

Identifier: 15.5.4.2
Parent bin: RNA biosynthesis > transcriptional regulation > bZIP  transcription factor superfamily

Genes assigned to this bin (2):
- spipo19g0007400
- spipo12g0048800
